Organism: Pusillimonas T7-7, genome GCF_000209655.1 (Betaproteobacteria); 16 of 20 orthologous groups of one pathway present.

- PurF, Glutamine phosphoribosylpyrophosphate amidotransferase (COG0034; EC 2.4.2.14): PT7_RS04980 (WP_013742098.1, 499 aa)
  5-phospho-beta-D-ribosylamine + L-glutamate + diphosphate = 5-phospho-alpha-D-ribose 1-diphosphate + L-glutamine + H2O
- PurD, Phosphoribosylamine-glycine ligase (COG0151; EC 6.3.4.13): PT7_RS07580 (WP_013742632.1, 429 aa)
  5-phospho-beta-D-ribosylamine + glycine + ATP = N(1)-(5-phospho-beta-D-ribosyl)glycinamide + ADP + phosphate + H(+)
- PurN, Folate-dependent phosphoribosylglycinamide formyltransferase (COG0299; EC 2.1.2.2): PT7_RS03500 (WP_013741797.1, 226 aa)
  N(1)-(5-phospho-beta-D-ribosyl)glycinamide + (6R)-10-formyltetrahydrofolate = N(2)-formyl-N(1)-(5-phospho-beta-D-ribosyl)glycinamide + (6S)-5,6,7,8-tetrahydrofolate + H(+)
- PurU, Formyltetrahydrofolate hydrolase (COG0788; EC 3.5.1.10): PT7_RS09920 (WP_013743109.1, 282 aa)
  (6R)-10-formyltetrahydrofolate + H2O = (6S)-5,6,7,8-tetrahydrofolate + formate + H(+)
- PurL1, Phosphoribosylformylglycinamidine (FGAM) synthase, synthetase domain (COG0046; EC 6.3.5.3): PT7_RS04120 (WP_013741922.1, 1357 aa)
  N(2)-formyl-N(1)-(5-phospho-beta-D-ribosyl)glycinamide + L-glutamine + ATP + H2O = 2-formamido-N(1)-(5-O-phospho-beta-D-ribosyl)acetamidine + L-glutamate + ADP + phosphate + H(+)
- PurL2, Phosphoribosylformylglycinamidine (FGAM) synthase, glutamine amidotransferase domain (COG0047; EC 6.3.5.3): PT7_RS04120 (WP_013741922.1, 1357 aa)
  N(2)-formyl-N(1)-(5-phospho-beta-D-ribosyl)glycinamide + L-glutamine + ATP + H2O = 2-formamido-N(1)-(5-O-phospho-beta-D-ribosyl)acetamidine + L-glutamate + ADP + phosphate + H(+)
- PurM, Phosphoribosylaminoimidazole (AIR) synthetase (COG0150; EC 6.3.3.1): PT7_RS00295 (WP_013741152.1, 350 aa)
  2-formamido-N(1)-(5-O-phospho-beta-D-ribosyl)acetamidine + ATP = 5-amino-1-(5-phospho-beta-D-ribosyl)imidazole + ADP + phosphate + H(+)
- PurK, Phosphoribosylaminoimidazole carboxylase (NCAIR synthetase) (COG0026; EC 6.3.4.18): PT7_RS09960 (WP_013743117.1, 393 aa)
  5-amino-1-(5-phospho-beta-D-ribosyl)imidazole + hydrogencarbonate + ATP = 5-carboxyamino-1-(5-phospho-D-ribosyl)imidazole + ADP + phosphate + 2 H(+)
- PurE, Phosphoribosylcarboxyaminoimidazole (NCAIR) mutase (COG0041; EC 5.4.99.18): PT7_RS09965 (WP_013743118.1, 174 aa)
  5-carboxyamino-1-(5-phospho-D-ribosyl)imidazole + H(+) = 5-amino-1-(5-phospho-D-ribosyl)imidazole-4-carboxylate
- PurC, Phosphoribosylaminoimidazole-succinocarboxamide (SAICAR) synthase (COG0152; EC 6.3.2.6): PT7_RS09970 (WP_013743119.1, 293 aa)
  5-amino-1-(5-phospho-D-ribosyl)imidazole-4-carboxylate + L-aspartate + ATP = (2S)-2-[5-amino-1-(5-phospho-beta-D-ribosyl)imidazole-4-carboxamido]succinate + ADP + phosphate + 2 H(+)
- PurB, Adenylosuccinate lyase (COG0015; EC 4.3.2.2): PT7_RS00510 (WP_041682478.1, 449 aa), PT7_RS07435 (WP_013742603.1, 458 aa)
  (1) N(6)-(1,2-dicarboxyethyl)-AMP = fumarate + AMP. (2) (2S)-2-[5-amino-1-(5-phospho-beta-D-ribosyl)imidazole-4-carboxamido]succinate = 5-amino-1-(5-phospho-beta-D-ribosyl)imidazole-4-carboxamide + fumarate
- PurH, Phosphoribosylaminoimidazolecarboxamide formyltransferase (AICAR transformylase) (COG0138; EC 2.1.2.3): PT7_RS09765 (WP_013743077.1, 530 aa)
  (6R)-10-formyltetrahydrofolate + 5-amino-1-(5-phospho-beta-D-ribosyl)imidazole-4-carboxamide = 5-formamido-1-(5-phospho-D-ribosyl)imidazole-4-carboxamide + (6S)-5,6,7,8-tetrahydrofolate
- PurA, Adenylosuccinate synthase (COG0104; EC 6.3.4.4): PT7_RS06760 (WP_041682602.1, 431 aa)
  IMP + L-aspartate + GTP = N(6)-(1,2-dicarboxyethyl)-AMP + GDP + phosphate + 2 H(+)
- GuaB, IMP dehydrogenase/GMP reductase (COG0516; EC 1.1.1.205): PT7_RS04125 (WP_013741923.1, 486 aa)
  IMP + NAD(+) + H2O = XMP + NADH + H(+)
- GuaA1, GMP synthase, glutamine amidotransferase domain (COG0518; EC 6.3.5.2): PT7_RS04140 (WP_013741926.1, 528 aa)
  XMP + L-glutamine + ATP + H2O = GMP + L-glutamate + AMP + diphosphate + 2 H(+)
- GuaA2, GMP synthase, PP-ATPase domain/subunit (COG0519; EC 6.3.5.2): PT7_RS04140 (WP_013741926.1, 528 aa)
  XMP + L-glutamine + ATP + H2O = GMP + L-glutamate + AMP + diphosphate + 2 H(+)
Not found in this genome: PurT (COG0027), PurS (COG1828), PurP (COG1759), PurO (COG3363)

Pathway or system: Purine biosynthesis.
